Organism: Rattus norvegicus (translated from human by orthology)
Evidence: text mining, prediction, high-throughput screens or automatic expansion of pathway diagrams; not curated as such by hand

Text-mined or predicted regulation:
Rps6ka2 acts on [this gene product] [RLIMS-P; PMID 21501342]
E2f4 regulates transcription of [this gene product] [HTRIdb, PAZAR, DoRothEA confidence D; PMID 17531812]
Esr1 regulates transcription of [this gene product] [HTRIdb, PAZAR, DoRothEA confidence D; PMID 18414489]
Transcription factors without a cited paper, each regulates transcription of [this gene product]: Ets1 [ARACNe-GTEx, PAZAR, DoRothEA confidence D]; Foxa1, Gata2, Gata3, Hnf4a, Tfap2c [PAZAR, DoRothEA confidence D]; Spi1 [ARACNe-GTEx, ENCODE-proximal, PAZAR, DoRothEA confidence D]
Phosphorylation at Ser202 by Rps6ka2 [RLIMS-P; PMID 21501342]

Target: Ostf1
Identifier: Q6P686
Protein name: Osteoclast-stimulating factor 1